Pyridoxal 5'-phosphate salvage in Neptunomonas japonica JAMM 1380

Class: Cofactor metabolism. Proteins placed by automatic annotation (unreviewed entries).

Sub-pathway: pyridoxal 5'-phosphate from pyridoxine 5'-phosphate
Step 1 of 1: pyridoxal 5'-phosphate synthase (EC 1.4.3.5). Genes: pdxH (NEJAP_3117, A0A7R6PV24)
  pyridoxine 5'-phosphate + O2 = pyridoxal 5'-phosphate + H2O2 [RHEA:15149]
  pyridoxamine 5'-phosphate + O2 + H2O = pyridoxal 5'-phosphate + H2O2 + NH4(+) [RHEA:15817]
